Pathway: Autophagy - other - Cinclus cinclus (white-throated dipper)
KEGG pathway ccic04136
Organism: Cinclus cinclus (white-throated dipper) (Eukaryotes > Animals > Birds > Passeriformes)
The steps and any description are KEGG's general ones. This genome's genes are matched to them by orthology.
Only part of this genome's gene assignments is listed here.
Class: Cellular Processes > Transport and catabolism

Interactions and regulation (reference wiring, genes placed by orthology):
RPTOR binds MTOR.
MTOR binds MLST8.
The complex of RPTOR + MTOR + MLST8 inhibits the complex of ULK2 + ATG13 + ATG101 by phosphorylation.
The complex of RPTOR + MTOR + MLST8 activates IGBP1.
IGBP1 activates PPP2CB/PPP2CA.
PPP2CB/PPP2CA inhibits the complex of ULK2 + ATG13 + ATG101 by dephosphorylation.
ULK2 activates ATG13.
ATG13 binds ATG101.
PIK3C3 activates 1-Phosphatidyl-D-myo-inositol by phosphorylation.
ATG10 activates ATG12.
ATG5 binds ATG12.
ATG16L1 binds the complex of ATG12 + ATG5.
The complex of ATG16L1 + ATG12 + ATG5 indirectly activates GABARAPL1/GABARAPL2.
The complex of ATG16L1 + ATG12 + ATG5 activates ATG3.
ATG3 activates GABARAPL1/GABARAPL2.
ATG4C group (ATG4C, ATG4B, ATG4A, ATG4D) activates GABARAPL1/GABARAPL2.
ATG4C group inhibits the complex of GABARAPL1/GABARAPL2 + Phosphatidylethanolamine.
ATG7 activates ATG12 and GABARAPL1/GABARAPL2.

Genes:
PIK3C3 (134056347): (RefSeq) phosphatidylinositol 3-kinase catalytic subunit type 3 isoform X1 [K00914; EC 2.7.1.137]
PPP2CB (134044108): (RefSeq) serine/threonine-protein phosphatase 2A catalytic subunit beta isoform [K04382; EC 3.1.3.16]
PPP2CA (134049471): (RefSeq) serine/threonine-protein phosphatase 2A catalytic subunit alpha isoform isoform X1 [K04382; EC 3.1.3.16]
MTOR (134052757): (RefSeq) serine/threonine-protein kinase mTOR [K07203; EC 2.7.11.1]
RPTOR (134052067): regulatory associated protein of mTOR [K07204]
MLST8 (134050353): target of rapamycin complex subunit LST8 [K08266]
ULK2 (134052492): (RefSeq) serine/threonine-protein kinase ULK2 [K08269; EC 2.7.11.1]
ATG13 (134045518): autophagy-related protein 13 [K08331]
PIK3R4 (134053880): (RefSeq) phosphoinositide 3-kinase regulatory subunit 4 isoform X1 [K08333; EC 2.7.11.1]
BECN1 (134053069): beclin [K08334]
ATG12 (134056776): ubiquitin-like protein ATG12 [K08336]
ATG7 (134048585): ubiquitin-like modifier-activating enzyme ATG7 [K08337]
ATG5 (134042482): autophagy-related protein 5 [K08339]
GABARAPL1 (134043468): GABA(A) receptor-associated protein [K08341]
GABARAPL2 (134048107): GABA(A) receptor-associated protein [K08341]
ATG4C (134046799): cysteine protease ATG4 [K08342; EC 3.4.22.-]
ATG4B (134047940): cysteine protease ATG4 [K08342; EC 3.4.22.-]
ATG4A (134050214): cysteine protease ATG4 [K08342; EC 3.4.22.-]
ATG4D (134055475): cysteine protease ATG4 [K08342; EC 3.4.22.-]
ATG3 (134055972): ubiquitin-like-conjugating enzyme ATG3 [K08343]
IGBP1 (134050027): immunoglobulin-binding protein 1 [K17606]
ATG10 (134056433): ubiquitin-like-conjugating enzyme ATG10 [K17888]
ATG16L1 (134047969): autophagy-related protein 16-1 [K17890]
ATG2B (134045667): autophagy-related protein 2 [K17906]
ATG9A (134047069): autophagy-related protein 9 [K17907]
ATG9B (134050236): autophagy-related protein 9 [K17907]
WIPI2 (134050639): autophagy-related protein 18 [K17908]
WIPI1 (134051897): autophagy-related protein 18 [K17908]
ATG101 (134054950): autophagy-related protein 101 [K19730]
